A KEGG organism pathway
Organism: Methanobacterium ferruginis (Prokaryotes > Archaea > Methanobacteriota > Methanobacterium)
The steps and any description are KEGG's general ones. This genome's genes are matched to them by orthology.
Only part of this genome's gene assignments is listed here.

Reactions:
* Nitrogen => Ammonia. 16 ATP + Nitrogen + 8 Reduced ferredoxin + 8 H+ + 16 H2O <=> 16 Orthophosphate + 16 ADP + 8 Oxidized ferredoxin + 2 Ammonia + Hydrogen (R05185, EC 1.18.6.1). Catalysed by nitrogenase molybdenum-iron protein alpha chain: GCM10025860_09260.
* Ammonia => L-Glutamine. ATP + L-Glutamate + Ammonia <=> ADP + Orthophosphate + L-Glutamine (R00253, EC 6.3.1.2). Catalysed by glutamine synthetase: GCM10025860_09630, GCM10025860_18470.
* L-Glutamate <=> Ammonia. L-Glutamate + NADP+ + H2O <=> 2-Oxoglutarate + Ammonia + NADPH + H+ (R00248, EC 1.4.1.4). Catalysed by glutamate dehydrogenase (NADP+): GCM10025860_21790.

The pathway described above: Nitrogen metabolism - Methanobacterium ferruginis
KEGG pathway mfeg00910
Class: Metabolism > Energy metabolism

The biological process of the nitrogen cycle is a complex interplay among different microorganisms catalyzing different reactions, where nitrogen is found in various oxidation states ranging from +5 in nitrate to -3 in ammonia. The core nitrogen cycle involves four reduction pathways and two oxidation pathways. Nitrogen fixation is the process of reducing atmospheric molecular nitrogen to ammonia, a biologically useful reduced form incorporated into amino acids and other vital compounds. The ability of fixing atmospheric nitrogen by the nitrogenase enzyme complex is present in restricted prokaryotes (diazotrophs). The other reduction pathways are assimilatory nitrate reduction and dissimilatory nitrate reduction both for conversion to ammonia, and denitrification. Denitrification is a respiration in which nitrate or nitrite is reduced as a terminal electron acceptor under low oxygen or anoxic conditions, producing gaseous nitrogen compounds (N2, NO and N2O) to the atmosphere. The two oxidation pathways are nitrification and anaerobic ammonium oxidation (anammox). Nitrification is the oxidation of ammonia (NH3) with oxygen into nitrite followed by the oxidation of nitrite into nitrate. The first step is performed by ammonia-oxidizing microorganisms (e.g., Nitrosomonas and Nitrosococcus) and the second step by nitrite-oxidizing microorganisms (e.g., Nitrobacter). Anammox is a biochemical process of oxidizing ammonium (NH4+) into dinitrogen gas (N2) using nitrite as an electron acceptor. It occurs in the anammoxosome, a membrane bound compartment inside the cytoplasm, of anammox bacteria (e.g., Planctomycetes).
